Organism: Zingiber officinale. Proteins placed by automatic annotation (unreviewed entries).

Sub-pathway: acetoacetate and fumarate from L-phenylalanine
Step 4 of 6: homogentisate 1,2-dioxygenase (EC 1.13.11.5). Genes: ZIOFF_018124 (A0A8J5HKH6), ZIOFF_021582 (A0A8J5LM60)
  homogentisate + O2 = 4-maleylacetoacetate + H(+) [RHEA:15449]
Step 6 of 6: fumarylacetoacetase (EC 3.7.1.2). Genes: ZIOFF_064813 (A0A8J5EWK4), ZIOFF_061846 (A0A8J5F4I2)
  4-fumarylacetoacetate + H2O = acetoacetate + fumarate + H(+) [RHEA:10244]

Pathway: L-phenylalanine degradation (amino-acid degradation) in Zingiber officinale.
